Organism: Homo sapiens

Predicted complexes listed under this subunit:
[this subunit], SAFB2, ZNF638, ZNF326, RBM12B [hu.MAP]
[this subunit], ZNF638, RBM12B, PPHLN1, NCOA5 [hu.MAP3]
RBMX, [this subunit], ZNF638, RBM12B, TWNK, NCOA5 [hu.MAP]
[this subunit], HMGCS1, RINT1, SPDL1, SPG21 [Havugimana2012]
[this subunit], RBM6, ZNF638, RBM12B, PPHLN1, KLF13 [hu.MAP3]
[this subunit], RBM6, RBM3, ZNF638, RBM12B, PPHLN1, KLF13 [hu.MAP3]
RBMX, [this subunit], SAFB2, ZNF638, ZNF326, RBM12B, RBMXL1, NCOA5 [hu.MAP]
RBMX, [this subunit], SAFB2, ZNF638, ZNF326, RBM12B, TAF15, RBMXL1, TWNK, NCOA5, APOBEC3B [hu.MAP]

Subunit: YLPM1